Type VII secretion system in Lacibacter sediminis S13-6-22

Genome GCF_014168535.1 (Bacteroidota); 1 of 11 orthologous groups present.

- EccA, AAA family ATPase, includes type VII secretion system ATPase EccA (COG1223): H4075_RS06570 (WP_182805266.1, 371 aa)
Not found in this genome: EccB (COG6049), EccC (COG6062), EccE (COG6050), EspE (COG6052), EspF (COG6053), EspG (COG6054), EspH (COG6055), EspJ (COG6056), EspK (COG6057), EssA (COG6051)
